Pathway: Vitamin B6 metabolism - Ammonifex degensii
KEGG pathway adg00750
Organism: Ammonifex degensii (Prokaryotes > Bacteria > Clostridia > Ammonifex)
The steps and any description are KEGG's general ones. This genome's genes are matched to them by orthology.
Class: Metabolism > Metabolism of cofactors and vitamins

[Reactions]
D-Ribose 5-phosphate + D-Glyceraldehyde 3-phosphate + L-Glutamine => Pyridoxal phosphate. D-Ribose 5-phosphate + D-Glyceraldehyde 3-phosphate + L-Glutamine <=> Pyridoxal phosphate + L-Glutamate + 3 H2O + Orthophosphate (R10089, EC 4.3.3.6). Catalysed by pyridoxal 5'-phosphate synthase pdxS subunit: Adeg_0007; pyridoxal 5'-phosphate synthase pdxT subunit: Adeg_0008.
O-Phospho-4-hydroxy-L-threonine => 4-Hydroxy-L-threonine. O-Phospho-4-hydroxy-L-threonine + H2O <=> 4-Hydroxy-L-threonine + Orthophosphate (R05086, EC 4.2.3.1). Catalysed by threonine synthase: Adeg_0107, Adeg_0568.

[Modules complete in this genome]
Pyridoxal phosphate biosynthesis, R5P + glyceraldehyde-3P + glutamine => pyridoxal-P (M00916)
